Organism: Solanum tuberosum
Source: MapMan bin assignment (Mercator4 v7, UniTato)

Pattern-triggered immunity (PTI) machinery (28):
- Soltu.DM.07G016280
- Soltu.DM.01G037860
- Soltu.DM.01G030020
- Soltu.DM.06G004140
- Soltu.DM.11G003680
- Soltu.DM.08G023460
- Soltu.DM.10G012540
- Soltu.DM.09G005600
- Soltu.DM.06G004150
- Soltu.DM.04G037470
- Soltu.DM.03G029730
- Soltu.DM.01G051700
- Soltu.DM.09G002120
- Soltu.DM.02G020560
- Soltu.DM.04G018200
- Soltu.DM.02G013960
- Soltu.DM.01G022300
- Soltu.DM.04G028700
- Sotub01g021450
- Soltu.DM.10G023310
- Soltu.DM.02G013980
- Soltu.DM.02G034090
- Soltu.DM.06G025730
- Soltu.DM.03G012000
- Soltu.DM.01G037870
- Soltu.DM.04G007500
- Soltu.DM.07G026710
- Soltu.DM.01G037850

Defense mechanisms (99):
Soltu.DM.10G026630 Soltu.DM.07G004930 Soltu.DM.02G005400 Soltu.DM.09G000420 Soltu.DM.03G013460 Soltu.DM.06G005820 Soltu.DM.07G001940 Soltu.DM.06G018840 Soltu.DM.09G009490 Soltu.DM.01G034340 Sotub04g027450 Soltu.DM.08G005660 Soltu.DM.01G034400 Soltu.DM.10G017920 Soltu.DM.07G003110 Soltu.DM.04G006130 Soltu.DM.10G005230 Soltu.DM.06G014320 Soltu.DM.06G028940 PGSC0003DMG400015133 Soltu.DM.05G016430 Soltu.DM.01G034350 Soltu.DM.03G027820 Soltu.DM.03G034080 Soltu.DM.04G004240
Soltu.DM.03G027880 Soltu.DM.07G004890 Soltu.DM.07G003100 Soltu.DM.07G004940 Soltu.DM.04G001920 Soltu.DM.03G023090 Soltu.DM.03G033680 Soltu.DM.06G025170 Sotub01g008860 Sotub11g023350 Soltu.DM.01G025260 Soltu.DM.11G022590 Soltu.DM.10G018010 Soltu.DM.03G034090 Sotub05g019840 Soltu.DM.12G012040 Soltu.DM.07G026790 Soltu.DM.08G005670 Sotub10g010020 Soltu.DM.01G039990 Sotub07g008940 Soltu.DM.07G003120 Soltu.DM.11G016990 Sotub07g008930 Soltu.DM.10G017970
Sotub07g008950 Soltu.DM.07G001950 Soltu.DM.02G005390 Soltu.DM.11G019010 Soltu.DM.01G005530 Soltu.DM.03G027860 Soltu.DM.01G034410 Soltu.DM.02G026210 Sotub07g007020 Soltu.DM.07G013270 Sotub11g005170 Soltu.DM.05G002990 Soltu.DM.07G004870 Soltu.DM.03G027890 Soltu.DM.07G002160 Soltu.DM.01G033790 LOC102604117 Soltu.DM.07G011890 Soltu.DM.03G027850 Soltu.DM.06G013500 Soltu.DM.07G003080 Sotub07g007120 Soltu.DM.10G029650 PGSC0003DMG400001001 Soltu.DM.07G004900
Soltu.DM.01G000020 Soltu.DM.05G021030 Soltu.DM.05G002740 Soltu.DM.08G002160 Soltu.DM.05G019730 Soltu.DM.11G013160 Soltu.DM.03G027870 Soltu.DM.01G040690 PGSC0003DMG400008516 Soltu.DM.11G022040 Soltu.DM.05G000900 Soltu.DM.02G022960 Soltu.DM.10G017990 Soltu.DM.01G035690 Sotub01g008870 Sotub04g027500 Soltu.DM.10G018040 Sotub01g013840 PGSC0003DMG400023543 Soltu.DM.05G002980 Soltu.DM.10G017910 Soltu.DM.10G017860 Sotub07g008960 Soltu.DM.02G018530

4 (10):
Soltu.DM.01G029320 Soltu.DM.01G029340 Soltu.DM.01G029350 Soltu.DM.01G029380 Soltu.DM.01G029390 Soltu.DM.02G024780 Soltu.DM.04G035750 Soltu.DM.05G023620 Soltu.DM.09G028590 Soltu.DM.10G009850

Virus infection (32):
- Soltu.DM.01G003300
- Soltu.DM.01G044490
- Soltu.DM.02G007540
- Soltu.DM.02G012280
- Soltu.DM.02G012290
- Soltu.DM.02G019980
- Soltu.DM.02G027630
- Soltu.DM.02G030250
- Soltu.DM.03G005410
- Soltu.DM.03G025990
- Soltu.DM.03G030440
- Soltu.DM.04G001270
- Soltu.DM.04G004340
- Soltu.DM.04G014290
- Soltu.DM.04G035210
- Soltu.DM.05G001850
- Soltu.DM.05G006070
- Soltu.DM.05G009130
- Soltu.DM.05G026140
- Soltu.DM.06G018420
- Soltu.DM.07G001220
- Soltu.DM.08G016990
- Soltu.DM.08G023040
- Soltu.DM.10G000180
- Soltu.DM.10G030310
- Soltu.DM.11G002560
- Soltu.DM.11G004810
- Soltu.DM.11G009480
- Soltu.DM.12G009620
- Soltu.DM.12G024840
- Sotub09g016890
- Sotub10g015910

Effector-triggered immunity (ETI) machinery (120):
LOC102579831, LOC102591050, LOC102604473, PGSC0003DMG400000888, PGSC0003DMG400000889, PGSC0003DMG400001756, PGSC0003DMG400002357, PGSC0003DMG400003356, PGSC0003DMG400003445, PGSC0003DMG400007743, PGSC0003DMG400009686, PGSC0003DMG400016983, PGSC0003DMG400018428, PGSC0003DMG400018429, PGSC0003DMG400019928, PGSC0003DMG400020728, PGSC0003DMG400026104, PGSC0003DMG400043376, PGSC0003DMG400044837, PGSC0003DMG401012062, PGSC0003DMG401015682, PGSC0003DMG401016981, PGSC0003DMG402002428, PGSC0003DMG404026432, PGSC0003DMG406000218,
PGSC0003DMG406000314, Soltu.DM.01G001880, Soltu.DM.01G041720, Soltu.DM.01G041790, Soltu.DM.01G041920, Soltu.DM.02G003720, Soltu.DM.02G004030, Soltu.DM.02G004120, Soltu.DM.02G010230, Soltu.DM.02G010240, Soltu.DM.02G012420, Soltu.DM.02G024720, Soltu.DM.02G028020, Soltu.DM.02G029330, Soltu.DM.02G029390, Soltu.DM.02G029410, Soltu.DM.04G002180, Soltu.DM.04G020840, Soltu.DM.04G034340, Soltu.DM.05G006810, Soltu.DM.05G006830, Soltu.DM.05G006840, Soltu.DM.05G006850, Soltu.DM.05G014640, Soltu.DM.06G004980,
Soltu.DM.06G007740, Soltu.DM.06G020350, Soltu.DM.06G020430, Soltu.DM.06G022340, Soltu.DM.06G026400, Soltu.DM.06G026420, Soltu.DM.06G033690, Soltu.DM.07G004340, Soltu.DM.07G012750, Soltu.DM.07G018470, Soltu.DM.07G018490, Soltu.DM.08G000180, Soltu.DM.08G001920, Soltu.DM.08G003520, Soltu.DM.09G005920, Soltu.DM.09G017260, Soltu.DM.09G029410, Soltu.DM.09G029660, Soltu.DM.10G006120, Soltu.DM.11G000900, Soltu.DM.11G000970, Soltu.DM.11G001830, Soltu.DM.11G001920, Soltu.DM.11G001930, Soltu.DM.11G001960,
Soltu.DM.11G001980, Soltu.DM.11G002030, Soltu.DM.11G002180, Soltu.DM.11G002210, Soltu.DM.11G019760, Soltu.DM.12G002680, Soltu.DM.12G003210, Soltu.DM.12G003400, Soltu.DM.12G003420, Soltu.DM.12G003430, Soltu.DM.12G009040, Sotub01g009500, Sotub01g039860, Sotub01g039910, Sotub04g013540, Sotub04g021170, Sotub04g022120, Sotub05g010000, Sotub05g010020, Sotub05g011800, Sotub05g020460, Sotub05g021260, Sotub06g010330, Sotub06g010370, Sotub06g011750,
Sotub07g010210, Sotub07g010230, Sotub07g015960, Sotub08g008430, Sotub09g007330, Sotub09g028750, Sotub09g029030, Sotub09g029040, Sotub09g029110, Sotub09g029130, Sotub11g008070, Sotub11g008110, Sotub11g008160, Sotub11g008310, Sotub11g008660, Sotub11g014850, Sotub11g014870, Sotub12g029560, Sotub12g029600, Sotub12g029680

MapMan bin: External stimuli response > pathogen
Identifier: 26.11
Parent bin: External stimuli response
Child terms with annotated genes: External stimuli response > pathogen > pattern-triggered immunity (PTI) machinery (28); External stimuli response > pathogen > defense mechanisms (99); 26 > 11 > 4 (10); External stimuli response > pathogen > virus infection (32); External stimuli response > pathogen > effector-triggered immunity (ETI) machinery (120)
